Organism: Massilia cellulosiltytica. Proteins placed by automatic annotation (unreviewed entries).

Sub-pathway: D-glyceraldehyde 3-phosphate and pyruvate from D-galactonate
Step 1 of 3: galactonate dehydratase (EC 4.2.1.6). Genes: dgoD (GPY61_08840, A0A7X3FXU6)
  D-galactonate = 2-dehydro-3-deoxy-D-galactonate + H2O [RHEA:18649]

Pathway: D-galactonate degradation (carbohydrate acid metabolism) in Massilia cellulosiltytica.
